Pathway: Terpenoid backbone biosynthesis - Candidatus Planktophila vernalis
KEGG pathway pvn00900
Organism: Candidatus Planktophila vernalis (Prokaryotes > Bacteria > Actinomycetota > Planktophila)
Derived from the reference map by orthology, which does not show that the pathway is active here.
Class: Metabolism > Metabolism of terpenoids and polyketides

C5 isoprenoid biosynthesis, non-mevalonate pathway (module M00096, partly present):
1) D-Glyceraldehyde 3-phosphate + Pyruvate <=> 1-Deoxy-D-xylulose 5-phosphate. Pyruvate + D-Glyceraldehyde 3-phosphate <=> 1-Deoxy-D-xylulose 5-phosphate + CO2 (R05636, EC 2.2.1.7). Catalysed by 1-deoxy-D-xylulose-5-phosphate synthase: A7sIIA15_02895.
2) 1-Deoxy-D-xylulose 5-phosphate => 2-C-Methyl-D-erythritol 4-phosphate. 2-C-Methyl-D-erythritol 4-phosphate + NADP+ <=> 1-Deoxy-D-xylulose 5-phosphate + NADPH + H+ (R05688, EC 1.1.1.267). Catalysed by 1-deoxy-D-xylulose-5-phosphate reductoisomerase: A7sIIA15_02500.
3) 2-C-Methyl-D-erythritol 4-phosphate => 4-(Cytidine 5'-diphospho)-2-C-methyl-D-erythritol. 2-C-Methyl-D-erythritol 4-phosphate + CTP <=> 4-(Cytidine 5'-diphospho)-2-C-methyl-D-erythritol + Diphosphate (R05633, EC 2.7.7.60). Catalysed by 2-C-methyl-D-erythritol 4-phosphate cytidylyltransferase / 2-C-methyl-D-erythritol 2,4-cyclodiphosphate synthase: A7sIIA15_06380.
4) 4-(Cytidine 5'-diphospho)-2-C-methyl-D-erythritol => 2-Phospho-4-(cytidine 5'-diphospho)-2-C-methyl-D-erythritol. 4-(Cytidine 5'-diphospho)-2-C-methyl-D-erythritol + ATP <=> 2-Phospho-4-(cytidine 5'-diphospho)-2-C-methyl-D-erythritol + ADP (R05634, EC 2.7.1.148). Catalysed by 4-diphosphocytidyl-2-C-methyl-D-erythritol kinase: A7sIIA15_06140.
5) 2-Phospho-4-(cytidine 5'-diphospho)-2-C-methyl-D-erythritol => 2-C-Methyl-D-erythritol 2,4-cyclodiphosphate. 2-Phospho-4-(cytidine 5'-diphospho)-2-C-methyl-D-erythritol <=> 2-C-Methyl-D-erythritol 2,4-cyclodiphosphate + CMP (R05637, EC 4.6.1.12). Catalysed by 2-C-methyl-D-erythritol 4-phosphate cytidylyltransferase / 2-C-methyl-D-erythritol 2,4-cyclodiphosphate synthase: A7sIIA15_06380.
6) 2-C-Methyl-D-erythritol 2,4-cyclodiphosphate => 1-Hydroxy-2-methyl-2-butenyl 4-diphosphate. 2-C-Methyl-D-erythritol 2,4-cyclodiphosphate + 2 Reduced ferredoxin <=> 1-Hydroxy-2-methyl-2-butenyl 4-diphosphate + H2O + 2 Oxidized ferredoxin (R08689, EC 1.17.7.1). Catalysed by (E)-4-hydroxy-3-methylbut-2-enyl-diphosphate synthase: A7sIIA15_02510. Alternatively: 1-Hydroxy-2-methyl-2-butenyl 4-diphosphate + H2O + Oxidized flavodoxin <=> 2-C-Methyl-D-erythritol 2,4-cyclodiphosphate + Reduced flavodoxin (R10859, EC 1.17.7.3). Catalysed by (E)-4-hydroxy-3-methylbut-2-enyl-diphosphate synthase: A7sIIA15_02510.
7) 1-Hydroxy-2-methyl-2-butenyl 4-diphosphate => Isopentenyl diphosphate. 1-Hydroxy-2-methyl-2-butenyl 4-diphosphate + 2 Reduced ferredoxin + 2 H+ <=> Isopentenyl diphosphate + 2 Oxidized ferredoxin + H2O (R05884, EC 1.17.7.4). Catalysed by 4-hydroxy-3-methylbut-2-en-1-yl diphosphate reductase: A7sIIA15_05990.
8) Isopentenyl diphosphate <=> Dimethylallyl diphosphate. Reaction R01123. No gene is listed for this step.

C10-C20 isoprenoid biosynthesis, bacteria (module M00364, partly present):
1) Dimethylallyl diphosphate + Isopentenyl diphosphate => Geranyl diphosphate. Dimethylallyl diphosphate + Isopentenyl diphosphate <=> Diphosphate + Geranyl diphosphate (R01658, EC 2.5.1.1). Catalysed by geranylgeranyl diphosphate synthase, type I: A7sIIA15_04365.
2) Geranyl diphosphate + Isopentenyl diphosphate => trans,trans-Farnesyl diphosphate. Geranyl diphosphate + Isopentenyl diphosphate <=> Diphosphate + trans,trans-Farnesyl diphosphate (R02003, EC 2.5.1.10). Catalysed by geranylgeranyl diphosphate synthase, type I: A7sIIA15_04365.
3) trans,trans-Farnesyl diphosphate + Isopentenyl diphosphate => Geranylgeranyl diphosphate. trans,trans-Farnesyl diphosphate + Isopentenyl diphosphate <=> Diphosphate + Geranylgeranyl diphosphate (R02061, EC 2.5.1.29). Catalysed by geranylgeranyl diphosphate synthase, type I: A7sIIA15_04365.

Further reactions:
Geranyl diphosphate + Isopentenyl diphosphate => 2-cis,6-trans-Farnesyl diphosphate. Geranyl diphosphate + Isopentenyl diphosphate <=> 2-cis,6-trans-Farnesyl diphosphate + Diphosphate (R08528, EC 2.5.1.68). Catalysed by short-chain Z-isoprenyl diphosphate synthase: A7sIIA15_06020.
1-Hydroxy-2-methyl-2-butenyl 4-diphosphate => Dimethylallyl diphosphate. Dimethylallyl diphosphate + 2 Oxidized ferredoxin + H2O <=> 1-Hydroxy-2-methyl-2-butenyl 4-diphosphate + 2 Reduced ferredoxin + 2 H+ (R08210, EC 1.17.7.4). Catalysed by 4-hydroxy-3-methylbut-2-en-1-yl diphosphate reductase: A7sIIA15_05990.
S-Farnesyl protein => Protein C-terminal S-farnesyl-L-cysteine. S-Farnesyl protein + H2O <=> Protein C-terminal S-farnesyl-L-cysteine + Peptide (R09845, EC 3.4.24.84). Catalysed by STE24 endopeptidase: A7sIIA15_00975.
